Organism: Planctopirus limnophila DSM 3776. Proteins placed by automatic annotation (unreviewed entries).

Member: dTDP-4-dehydrorhamnose 3,5-epimerase (EC 5.1.3.13). Genes: Plim_1527 (D5SW75)
  dTDP-4-dehydro-6-deoxy-alpha-D-glucose = dTDP-4-dehydro-beta-L-rhamnose [RHEA:16969]
Member: dTDP-4-dehydrorhamnose reductase (EC 1.1.1.133). Genes: Plim_3292 (D5SU52)
  dTDP-beta-L-rhamnose + NADP(+) = dTDP-4-dehydro-beta-L-rhamnose + NADPH + H(+) [RHEA:21796]

Pathway: dTDP-L-rhamnose biosynthesis (carbohydrate biosynthesis) in Planctopirus limnophila DSM 3776.
